Isopentenyl diphosphate biosynthesis via DXP pathway in Chloracidobacterium thermophilum B

Class: Isoprenoid biosynthesis. Proteins placed by automatic annotation (unreviewed entries).

Sub-pathway: isopentenyl diphosphate from 1-deoxy-D-xylulose 5-phosphate
Step 1 of 6: 1-deoxy-D-xylulose-5-phosphate reductoisomerase (EC 1.1.1.267). Genes: dxr (Cabther_A1992, G2LIW9)
  2-C-methyl-D-erythritol 4-phosphate + NADP(+) = 1-deoxy-D-xylulose 5-phosphate + NADPH + H(+) [RHEA:13717]
Step 2 of 6: 2-C-methyl-D-erythritol 4-phosphate cytidylyltransferase (EC 2.7.7.60). Genes: ispD (Cabther_A0276, G2LHY3)
  2-C-methyl-D-erythritol 4-phosphate + CTP + H(+) = 4-CDP-2-C-methyl-D-erythritol + diphosphate [RHEA:13429]
Step 3 of 6: 4-(cytidine 5'-diphospho)-2-C-methyl-D-erythritol kinase (EC 2.7.1.148). Genes: ispE (Cabther_A1646, G2LJA7)
  4-CDP-2-C-methyl-D-erythritol + ATP = 4-CDP-2-C-methyl-D-erythritol 2-phosphate + ADP + H(+) [RHEA:18437]
Step 4 of 6: 2-C-methyl-D-erythritol 2,4-cyclodiphosphate synthase (EC 4.6.1.12). Genes: ispF (Cabther_A1660, G2LDE8)
  4-CDP-2-C-methyl-D-erythritol 2-phosphate = 2-C-methyl-D-erythritol 2,4-cyclic diphosphate + CMP [RHEA:23864]
Step 5 of 6: (E)-4-hydroxy-3-methylbut-2-enyl-diphosphate synthase (flavodoxin) (EC 1.17.7.3). Genes: ispG (Cabther_A0947, G2LFR0)
  (2E)-4-hydroxy-3-methylbut-2-enyl diphosphate + oxidized [flavodoxin] + H2O + 2 H(+) = 2-C-methyl-D-erythritol 2,4-cyclic diphosphate + reduced [flavodoxin] [RHEA:43604]
Step 6 of 6: 4-hydroxy-3-methylbut-2-enyl diphosphate reductase (EC 1.17.7.4). Genes: ispH (Cabther_B0034, G2LJM5)
  isopentenyl diphosphate + 2 oxidized [2Fe-2S]-[ferredoxin] + H2O = (2E)-4-hydroxy-3-methylbut-2-enyl diphosphate + 2 reduced [2Fe-2S]-[ferredoxin] + 2 H(+) [RHEA:24488]
  dimethylallyl diphosphate + 2 oxidized [2Fe-2S]-[ferredoxin] + H2O = (2E)-4-hydroxy-3-methylbut-2-enyl diphosphate + 2 reduced [2Fe-2S]-[ferredoxin] + 2 H(+) [RHEA:24825]
